Organism: Zoysia japonica ssp. nagirizaki
Source: MapMan bin assignment (PLAZA 5.0)

Genes assigned to this bin (1):
- Zjn_sc00056.1.g02890.1.sm.mkhc

MapMan bin: Protein modification > cysteine disulfide formation > mitochondrion > disulfide carrier protein (MIA40)
Identifier: 18.12.3.2
Parent bin: Protein modification > cysteine disulfide formation > mitochondrion
